Photobacterium_phosphoreum_S20_bc16_testmultiplegenomes (TheMEMOLab/SalmonMicrobialGenomeAtlas_SMGA): Reactions with no subsystem (part 2 of 4)
Organism: Photobacterium phosphoreum
324 reactions and 267 genes.

89. glycerol 3 phosphate acyltransferase C18 1 (R_rxn08552), EC 2.3.1.15
   2 H+ + Glycerol 3-phosphate + Cis-octadec-11-enoyl-[acyl-carrier protein] (n-C18:1) => ACP + 1-octadec-11-enoyl-sn-glycerol 3-phosphate  (cytosol)
   Genes: Photobacterium_phosphoreum_S20_bc16__testmultiplegenomes.RAST.CDS.1897

90. 1 octadec 7 enoyl sn glycerol 3 phosphate O acyltransferase n C18 1 (R_rxn08089), EC 2.3.1.51
   H+ + 1-octadec-11-enoyl-sn-glycerol 3-phosphate + Cis-octadec-11-enoyl-[acyl-carrier protein] (n-C18:1) => ACP + 1,2-dioctadec-11-enoyl-sn-glycerol 3-phosphate  (cytosol)
   Genes: Photobacterium_phosphoreum_S20_bc16__testmultiplegenomes.RAST.CDS.1428 or Photobacterium_phosphoreum_S20_bc16__testmultiplegenomes.RAST.CDS.1429

91. RXN 5741c (R_rxn08022), EC 6.2.1.20, 6.2.1.47
   ATP + ACP + Octanoate (n-C8:0) => H+ + Diphosphate + AMP + Octanoyl-ACP (n-C8:0ACP)  (cytosol)
   Genes: Photobacterium_phosphoreum_S20_bc16__testmultiplegenomes.RAST.CDS.2624 or Photobacterium_phosphoreum_S20_bc16__testmultiplegenomes.RAST.CDS.3493

92. diacylglycerol kinase n C18 1 (R_rxn08300), EC 2.7.1.107
   ATP + 1,2-Diacyl-sn-glycerol (dioctadec-11-enoyl, n-C18:1) <=> ADP + 1,2-dioctadec-11-enoyl-sn-glycerol 3-phosphate  (cytosol)
   Genes: Photobacterium_phosphoreum_S20_bc16__testmultiplegenomes.RAST.CDS.3944

93. CDP diacylglycerol synthetase n C18 1 (R_rxn08312), EC 2.7.7.41
   CTP + 1,2-dioctadec-11-enoyl-sn-glycerol 3-phosphate => H+ + Diphosphate + CDP-1,2-dioctadec-11-enoylglycerol  (cytosol)
   Genes: Photobacterium_phosphoreum_S20_bc16__testmultiplegenomes.RAST.CDS.2373

94. Phosphatidylglycerol synthase n C18 1 (R_rxn09114), EC 2.7.8.5
   Glycerol 3-phosphate + CDP-1,2-dioctadec-11-enoylglycerol <=> CMP + Phosphatidylglycerophosphate (dioctadec-11-enoyl, n-C18:1)  (cytosol)
   Genes: Photobacterium_phosphoreum_S20_bc16__testmultiplegenomes.RAST.CDS.3002

95. phosphatidylglycerol phosphate phosphatase periplasm n C18 1 (R_rxn09107), EC 3.1.3.27
   H2O + Phosphatidylglycerophosphate (dioctadec-11-enoyl, n-C18:1) => H+ + Phosphate + Phosphatidylglycerol (dioctadec-11-enoyl, n-C18:1)  (cytosol)
   Genes: Photobacterium_phosphoreum_S20_bc16__testmultiplegenomes.RAST.CDS.1134 or Photobacterium_phosphoreum_S20_bc16__testmultiplegenomes.RAST.CDS.374

96. Phosphatidylserine syntase n C18 1 (R_rxn09211), EC 2.7.8.8
   L-Serine + CDP-1,2-dioctadec-11-enoylglycerol => 2 H+ + CMP + Phosphatidylserine (dioctadec-11-enoyl, n-C18:1)  (cytosol)
   Genes: Photobacterium_phosphoreum_S20_bc16__testmultiplegenomes.RAST.CDS.1635

97. Phosphatidylserine decarboxylase n C18 1 (R_rxn09203), EC 4.1.1.65
   2 H+ + Phosphatidylserine (dioctadec-11-enoyl, n-C18:1) => CO2 + Phosphatidylethanolamine (dioctadec-11-enoyl, n-C18:1)  (cytosol)
   Genes: Photobacterium_phosphoreum_S20_bc16__testmultiplegenomes.RAST.CDS.207 or Photobacterium_phosphoreum_S20_bc16__testmultiplegenomes.RAST.CDS.456 or Photobacterium_phosphoreum_S20_bc16__testmultiplegenomes.RAST.CDS.1561

98. Lysophospholipase L1 2 acylglycerophosphotidate n C18 1 periplasm (R_rxn08802), EC 3.1.1.5
   H2O + 1-octadec-11-enoyl-sn-glycerol 3-phosphate <=> 2 H+ + Glycerol 3-phosphate + Octadecenoate (n-C18:1)  (cytosol)
   Genes: Photobacterium_phosphoreum_S20_bc16__testmultiplegenomes.RAST.CDS.3598 or Photobacterium_phosphoreum_S20_bc16__testmultiplegenomes.RAST.CDS.1870 or Photobacterium_phosphoreum_S20_bc16__testmultiplegenomes.RAST.CDS.3597

99. glycerol 3 phosphate dehydrogenase menaquinone 8 (R_rxn08557), EC 1.1.99.5
   Glycerol 3-phosphate + Menaquinone 8 => Dihydroxyacetone phosphate + Menaquinol 8  (cytosol)
   Genes: Photobacterium_phosphoreum_S20_bc16__testmultiplegenomes.RAST.CDS.1893 or (Photobacterium_phosphoreum_S20_bc16__testmultiplegenomes.RAST.CDS.2932 and Photobacterium_phosphoreum_S20_bc16__testmultiplegenomes.RAST.CDS.2931)

100. Glycerone phosphate phosphohydrolase (R_rxn00743), EC 3.1.3.1, 3.1.3.2
   H2O + Dihydroxyacetone phosphate => Phosphate + Dihydroxyacetone  (cytosol)
   Genes: Photobacterium_phosphoreum_S20_bc16__testmultiplegenomes.RAST.CDS.588

101. Dimethyl sulfoxide reductase Menaquinol 8 (R_rxn08354)
   Menaquinol 8 + Dimethyl sulfoxide <=> H2O + Menaquinone 8 + Dimethyl sulfide  (cytosol)
   Genes: Photobacterium_phosphoreum_S20_bc16__testmultiplegenomes.RAST.CDS.602 or Photobacterium_phosphoreum_S20_bc16__testmultiplegenomes.RAST.CDS.604 or Photobacterium_phosphoreum_S20_bc16__testmultiplegenomes.RAST.CDS.603

102. Dimethyl sulfoxide reductase Demethylmenaquinol 8 (R_rxn08356)
   2-Demethylmenaquinol 8 + Dimethyl sulfoxide <=> H2O + Dimethyl sulfide + 2-Demethylmenaquinone 8  (cytosol)
   Genes: Photobacterium_phosphoreum_S20_bc16__testmultiplegenomes.RAST.CDS.602 or Photobacterium_phosphoreum_S20_bc16__testmultiplegenomes.RAST.CDS.604 or Photobacterium_phosphoreum_S20_bc16__testmultiplegenomes.RAST.CDS.603

103. fumarate reductase (R_rxn08528), EC 1.3.99.1
   Fumarate + 2-Demethylmenaquinol 8 <=> Succinate + 2-Demethylmenaquinone 8  (cytosol)
   Genes: Photobacterium_phosphoreum_S20_bc16__testmultiplegenomes.RAST.CDS.885 and Photobacterium_phosphoreum_S20_bc16__testmultiplegenomes.RAST.CDS.886 and Photobacterium_phosphoreum_S20_bc16__testmultiplegenomes.RAST.CDS.1567 and Photobacterium_phosphoreum_S20_bc16__testmultiplegenomes.RAST.CDS.1566

104. quinone reductase (R_rxn08976), EC 1.6.5.2, 1.6.5.3
   H+ + NADH + 2-Demethylmenaquinone 8 => NAD+ + 2-Demethylmenaquinol 8  (cytosol)
   Genes: Photobacterium_phosphoreum_S20_bc16__testmultiplegenomes.RAST.CDS.2757 or Photobacterium_phosphoreum_S20_bc16__testmultiplegenomes.RAST.CDS.2976 or Photobacterium_phosphoreum_S20_bc16__testmultiplegenomes.RAST.CDS.1206 or Photobacterium_phosphoreum_S20_bc16__testmultiplegenomes.RAST.CDS.689

105. Trimethylamine N oxide reductase demethylmenaquinol 8 (R_rxn09315)
   H+ + 2-Demethylmenaquinol 8 + Trimethylamine N-oxide <=> H2O + 2-Demethylmenaquinone 8 + Trimethylamine  (cytosol)
   Genes: Photobacterium_phosphoreum_S20_bc16__testmultiplegenomes.RAST.CDS.602 or Photobacterium_phosphoreum_S20_bc16__testmultiplegenomes.RAST.CDS.604 or Photobacterium_phosphoreum_S20_bc16__testmultiplegenomes.RAST.CDS.603

106. Trimethylamine N oxide reductase menaquinol 8 (R_rxn09313)
   H+ + Menaquinol 8 + Trimethylamine N-oxide <=> H2O + Menaquinone 8 + Trimethylamine  (cytosol)
   Genes: (Photobacterium_phosphoreum_S20_bc16__testmultiplegenomes.RAST.CDS.660 or Photobacterium_phosphoreum_S20_bc16__testmultiplegenomes.RAST.CDS.52 or Photobacterium_phosphoreum_S20_bc16__testmultiplegenomes.RAST.CDS.2963) or (Photobacterium_phosphoreum_S20_bc16__testmultiplegenomes.RAST.CDS.2964 or Photobacterium_phosphoreum_S20_bc16__testmultiplegenomes.RAST.CDS.53 or Photobacterium_phosphoreum_S20_bc16__testmultiplegenomes.RAST.CDS.661 or Photobacterium_phosphoreum_S20_bc16__testmultiplegenomes.RAST.CDS.2818)

107. dihydroorotic acid menaquinone 8 (R_rxn08336), EC 1.3.3.1
   dhor_S + Menaquinone 8 => Orotate + Menaquinol 8  (cytosol)
   Genes: Photobacterium_phosphoreum_S20_bc16__testmultiplegenomes.RAST.CDS.303

108. fumarate reductase (R_rxn08527), EC 1.3.99.1
   Fumarate + Menaquinol 8 <=> Succinate + Menaquinone 8  (cytosol)
   Genes: Photobacterium_phosphoreum_S20_bc16__testmultiplegenomes.RAST.CDS.1566 and Photobacterium_phosphoreum_S20_bc16__testmultiplegenomes.RAST.CDS.886 and Photobacterium_phosphoreum_S20_bc16__testmultiplegenomes.RAST.CDS.885 and Photobacterium_phosphoreum_S20_bc16__testmultiplegenomes.RAST.CDS.1567

109. L Lactate dehydrogenase menaquinone (R_rxn08793), EC 1.1.2.3
   L-Lactate + Menaquinone 8 => Pyruvate + Menaquinol 8  (cytosol)
   Genes: Photobacterium_phosphoreum_S20_bc16__testmultiplegenomes.RAST.CDS.268

110. NADH dehydrogenase menaquinone 8 0 protons (R_rxn08971), EC 1.6.5.3
   H+ + NADH + Menaquinone 8 => NAD+ + Menaquinol 8  (cytosol)
   Genes: Photobacterium_phosphoreum_S20_bc16__testmultiplegenomes.RAST.CDS.2757 or Photobacterium_phosphoreum_S20_bc16__testmultiplegenomes.RAST.CDS.2976 or Photobacterium_phosphoreum_S20_bc16__testmultiplegenomes.RAST.CDS.1206 or Photobacterium_phosphoreum_S20_bc16__testmultiplegenomes.RAST.CDS.689

111. R02508 (R_rxn01816), EC 2.5.1.48
   H+ + Succinate + L-Cystathionine <=> L-Cysteine + O-Succinyl-L-homoserine  (cytosol)
   Genes: Photobacterium_phosphoreum_S20_bc16__testmultiplegenomes.RAST.CDS.1989

112. Gly Cys aminopeptidase (R_rxn12844), EC 3.4.11.2
   H2O + glycys <=> Glycine + L-Cysteine  (cytosol)
   Genes: Photobacterium_phosphoreum_S20_bc16__testmultiplegenomes.RAST.CDS.2366 or Photobacterium_phosphoreum_S20_bc16__testmultiplegenomes.RAST.CDS.300 or (Photobacterium_phosphoreum_S20_bc16__testmultiplegenomes.RAST.CDS.1409 or Photobacterium_phosphoreum_S20_bc16__testmultiplegenomes.RAST.CDS.3905) or (Photobacterium_phosphoreum_S20_bc16__testmultiplegenomes.RAST.CDS.1167 or Photobacterium_phosphoreum_S20_bc16__testmultiplegenomes.RAST.CDS.1168)

113. methionyl aminopeptidase (R_rxn12634)
   H2O + L glycinylglutamate <=> L-Glutamate + Glycine  (cytosol)
   Genes: Photobacterium_phosphoreum_S20_bc16__testmultiplegenomes.RAST.CDS.2366 or Photobacterium_phosphoreum_S20_bc16__testmultiplegenomes.RAST.CDS.300 or (Photobacterium_phosphoreum_S20_bc16__testmultiplegenomes.RAST.CDS.1409 or Photobacterium_phosphoreum_S20_bc16__testmultiplegenomes.RAST.CDS.3905) or (Photobacterium_phosphoreum_S20_bc16__testmultiplegenomes.RAST.CDS.1167 or Photobacterium_phosphoreum_S20_bc16__testmultiplegenomes.RAST.CDS.1168)

114. 10 Formyltetrahydrofolate L glutamate ligase ADP forming (R_rxn01210), EC 6.3.2.12, 6.3.2.17
   ATP + L-Glutamate + 10-Formyltetrahydrofolate => H+ + ADP + Phosphate + 10-Formyltetrahydrofolyl L-glutamate  (cytosol)
   Genes: Photobacterium_phosphoreum_S20_bc16__testmultiplegenomes.RAST.CDS.2596 and Photobacterium_phosphoreum_S20_bc16__testmultiplegenomes.RAST.CDS.2596

115. gamma glutamyltranspeptidase family protein (R_rxn02792), EC 2.3.2.2
   H+ + L-Glutamate + L-3-Cyanoalanine => H2O + CO2 + Gamma-Glutamyl-3-aminopropiononitrile  (cytosol)
   Genes: Photobacterium_phosphoreum_S20_bc16__testmultiplegenomes.RAST.CDS.1685 or Photobacterium_phosphoreum_S20_bc16__testmultiplegenomes.RAST.CDS.1686

116. methionyl aminopeptidase (R_rxn12640)
   H2O + alaglu <=> L-Glutamate + L-Alanine  (cytosol)
   Genes: Photobacterium_phosphoreum_S20_bc16__testmultiplegenomes.RAST.CDS.2366 or Photobacterium_phosphoreum_S20_bc16__testmultiplegenomes.RAST.CDS.300 or (Photobacterium_phosphoreum_S20_bc16__testmultiplegenomes.RAST.CDS.3905 or Photobacterium_phosphoreum_S20_bc16__testmultiplegenomes.RAST.CDS.1409) or (Photobacterium_phosphoreum_S20_bc16__testmultiplegenomes.RAST.CDS.1168 or Photobacterium_phosphoreum_S20_bc16__testmultiplegenomes.RAST.CDS.1167)

117. RXN0 6975c (R_rxn12633), EC 3.4.13.18
   H2O + alaasp <=> L-Alanine + L-Aspartate  (cytosol)
   Genes: Photobacterium_phosphoreum_S20_bc16__testmultiplegenomes.RAST.CDS.2366 or Photobacterium_phosphoreum_S20_bc16__testmultiplegenomes.RAST.CDS.300 or (Photobacterium_phosphoreum_S20_bc16__testmultiplegenomes.RAST.CDS.3905 or Photobacterium_phosphoreum_S20_bc16__testmultiplegenomes.RAST.CDS.1409) or (Photobacterium_phosphoreum_S20_bc16__testmultiplegenomes.RAST.CDS.1168 or Photobacterium_phosphoreum_S20_bc16__testmultiplegenomes.RAST.CDS.1167)

118. methionyl aminopeptidase (R_rxn12636)
   H2O + H+ + metala <=> L-Methionine + L-Alanine  (cytosol)
   Genes: Photobacterium_phosphoreum_S20_bc16__testmultiplegenomes.RAST.CDS.2366 or Photobacterium_phosphoreum_S20_bc16__testmultiplegenomes.RAST.CDS.300 or (Photobacterium_phosphoreum_S20_bc16__testmultiplegenomes.RAST.CDS.1409 or Photobacterium_phosphoreum_S20_bc16__testmultiplegenomes.RAST.CDS.3905) or (Photobacterium_phosphoreum_S20_bc16__testmultiplegenomes.RAST.CDS.1168 or Photobacterium_phosphoreum_S20_bc16__testmultiplegenomes.RAST.CDS.1167)

119. RXN0 6976c (R_rxn12639), EC 3.4.13.18
   H2O + alagln <=> L-Glutamine + L-Alanine  (cytosol)
   Genes: Photobacterium_phosphoreum_S20_bc16__testmultiplegenomes.RAST.CDS.2366 or Photobacterium_phosphoreum_S20_bc16__testmultiplegenomes.RAST.CDS.300 or (Photobacterium_phosphoreum_S20_bc16__testmultiplegenomes.RAST.CDS.1409 or Photobacterium_phosphoreum_S20_bc16__testmultiplegenomes.RAST.CDS.3905) or (Photobacterium_phosphoreum_S20_bc16__testmultiplegenomes.RAST.CDS.1168 or Photobacterium_phosphoreum_S20_bc16__testmultiplegenomes.RAST.CDS.1167)

120. RXN0 6977c (R_rxn12641), EC 3.4.13.18
   H2O + L-alanylglycine <=> L-Alanine + Glycine  (cytosol)
   Genes: Photobacterium_phosphoreum_S20_bc16__testmultiplegenomes.RAST.CDS.2366 or Photobacterium_phosphoreum_S20_bc16__testmultiplegenomes.RAST.CDS.300 or (Photobacterium_phosphoreum_S20_bc16__testmultiplegenomes.RAST.CDS.3905 or Photobacterium_phosphoreum_S20_bc16__testmultiplegenomes.RAST.CDS.1409) or (Photobacterium_phosphoreum_S20_bc16__testmultiplegenomes.RAST.CDS.1168 or Photobacterium_phosphoreum_S20_bc16__testmultiplegenomes.RAST.CDS.1167)

121. RXN0 6978c (R_rxn12642), EC 3.4.13.18
   H2O + L alaninylhistidine <=> L-Alanine + L-Histidine  (cytosol)
   Genes: Photobacterium_phosphoreum_S20_bc16__testmultiplegenomes.RAST.CDS.2366 or Photobacterium_phosphoreum_S20_bc16__testmultiplegenomes.RAST.CDS.300 or (Photobacterium_phosphoreum_S20_bc16__testmultiplegenomes.RAST.CDS.1409 or Photobacterium_phosphoreum_S20_bc16__testmultiplegenomes.RAST.CDS.3905) or (Photobacterium_phosphoreum_S20_bc16__testmultiplegenomes.RAST.CDS.1168 or Photobacterium_phosphoreum_S20_bc16__testmultiplegenomes.RAST.CDS.1167)

122. methionyl aminopeptidase (R_rxn12644)
   H2O + L alaninylthreonine <=> L-Alanine + L-Threonine  (cytosol)
   Genes: Photobacterium_phosphoreum_S20_bc16__testmultiplegenomes.RAST.CDS.2366 or Photobacterium_phosphoreum_S20_bc16__testmultiplegenomes.RAST.CDS.300 or (Photobacterium_phosphoreum_S20_bc16__testmultiplegenomes.RAST.CDS.1409 or Photobacterium_phosphoreum_S20_bc16__testmultiplegenomes.RAST.CDS.3905) or (Photobacterium_phosphoreum_S20_bc16__testmultiplegenomes.RAST.CDS.1167 or Photobacterium_phosphoreum_S20_bc16__testmultiplegenomes.RAST.CDS.1168)

123. RXN0 6974c (R_rxn12635), EC 3.4.13.18
   H2O + L Glycinylmethionine <=> L-Methionine + Glycine  (cytosol)
   Genes: Photobacterium_phosphoreum_S20_bc16__testmultiplegenomes.RAST.CDS.2366 or Photobacterium_phosphoreum_S20_bc16__testmultiplegenomes.RAST.CDS.300 or (Photobacterium_phosphoreum_S20_bc16__testmultiplegenomes.RAST.CDS.3905 or Photobacterium_phosphoreum_S20_bc16__testmultiplegenomes.RAST.CDS.1409) or (Photobacterium_phosphoreum_S20_bc16__testmultiplegenomes.RAST.CDS.1167 or Photobacterium_phosphoreum_S20_bc16__testmultiplegenomes.RAST.CDS.1168)

124. RXN0 6987c (R_rxn12637), EC 3.4.13.18
   H2O + glyasp <=> L-Aspartate + Glycine  (cytosol)
   Genes: Photobacterium_phosphoreum_S20_bc16__testmultiplegenomes.RAST.CDS.2366 or Photobacterium_phosphoreum_S20_bc16__testmultiplegenomes.RAST.CDS.300 or (Photobacterium_phosphoreum_S20_bc16__testmultiplegenomes.RAST.CDS.1409 or Photobacterium_phosphoreum_S20_bc16__testmultiplegenomes.RAST.CDS.3905) or (Photobacterium_phosphoreum_S20_bc16__testmultiplegenomes.RAST.CDS.1168 or Photobacterium_phosphoreum_S20_bc16__testmultiplegenomes.RAST.CDS.1167)

125. methionyl aminopeptidase (R_rxn12645)
   H2O + glyasn <=> Glycine + L-Asparagine  (cytosol)
   Genes: Photobacterium_phosphoreum_S20_bc16__testmultiplegenomes.RAST.CDS.2366 or Photobacterium_phosphoreum_S20_bc16__testmultiplegenomes.RAST.CDS.300 or (Photobacterium_phosphoreum_S20_bc16__testmultiplegenomes.RAST.CDS.3905 or Photobacterium_phosphoreum_S20_bc16__testmultiplegenomes.RAST.CDS.1409) or (Photobacterium_phosphoreum_S20_bc16__testmultiplegenomes.RAST.CDS.1168 or Photobacterium_phosphoreum_S20_bc16__testmultiplegenomes.RAST.CDS.1167)

126. RXN0 6983c (R_rxn12646), EC 3.4.13.18
   H2O + L glycinylglutamine <=> L-Glutamine + Glycine  (cytosol)
   Genes: Photobacterium_phosphoreum_S20_bc16__testmultiplegenomes.RAST.CDS.2366 or Photobacterium_phosphoreum_S20_bc16__testmultiplegenomes.RAST.CDS.300 or (Photobacterium_phosphoreum_S20_bc16__testmultiplegenomes.RAST.CDS.1409 or Photobacterium_phosphoreum_S20_bc16__testmultiplegenomes.RAST.CDS.3905) or (Photobacterium_phosphoreum_S20_bc16__testmultiplegenomes.RAST.CDS.1168 or Photobacterium_phosphoreum_S20_bc16__testmultiplegenomes.RAST.CDS.1167)

127. Gly Leu aminopeptidase (R_rxn12845), EC 3.4.11.2
   H2O + Glycylleucine <=> Glycine + L-Leucine  (cytosol)
   Genes: Photobacterium_phosphoreum_S20_bc16__testmultiplegenomes.RAST.CDS.2366 or Photobacterium_phosphoreum_S20_bc16__testmultiplegenomes.RAST.CDS.300 or (Photobacterium_phosphoreum_S20_bc16__testmultiplegenomes.RAST.CDS.1409 or Photobacterium_phosphoreum_S20_bc16__testmultiplegenomes.RAST.CDS.3905) or (Photobacterium_phosphoreum_S20_bc16__testmultiplegenomes.RAST.CDS.1167 or Photobacterium_phosphoreum_S20_bc16__testmultiplegenomes.RAST.CDS.1168)

128. Gly Phe aminopeptidase (R_rxn12846), EC 3.4.11.2
   H2O + Glycylphenylalanine <=> Glycine + L-Phenylalanine  (cytosol)
   Genes: Photobacterium_phosphoreum_S20_bc16__testmultiplegenomes.RAST.CDS.2366 or Photobacterium_phosphoreum_S20_bc16__testmultiplegenomes.RAST.CDS.300 or (Photobacterium_phosphoreum_S20_bc16__testmultiplegenomes.RAST.CDS.1409 or Photobacterium_phosphoreum_S20_bc16__testmultiplegenomes.RAST.CDS.3905) or (Photobacterium_phosphoreum_S20_bc16__testmultiplegenomes.RAST.CDS.1167 or Photobacterium_phosphoreum_S20_bc16__testmultiplegenomes.RAST.CDS.1168)

129. Gly Try aminopeptidase (R_rxn12847), EC 3.4.11.2
   H2O + glytyr <=> Glycine + L-Tyrosine  (cytosol)
   Genes: Photobacterium_phosphoreum_S20_bc16__testmultiplegenomes.RAST.CDS.2366 or Photobacterium_phosphoreum_S20_bc16__testmultiplegenomes.RAST.CDS.300 or (Photobacterium_phosphoreum_S20_bc16__testmultiplegenomes.RAST.CDS.3905 or Photobacterium_phosphoreum_S20_bc16__testmultiplegenomes.RAST.CDS.1409) or (Photobacterium_phosphoreum_S20_bc16__testmultiplegenomes.RAST.CDS.1167 or Photobacterium_phosphoreum_S20_bc16__testmultiplegenomes.RAST.CDS.1168)

130. L methionine thioredoxin disulfide S oxidoreductase L methionine R S oxide forming (R_rxn07439), EC 1.8.4.14
   H2O + L-Methionine + Oxidized thioredoxin <=> Reduced thioredoxin + L-methionine-R-sulfoxide  (cytosol)
   Genes: Photobacterium_phosphoreum_S20_bc16__testmultiplegenomes.RAST.CDS.294

131. AMP sulfite thioredoxin disulfide oxidoreductaseadenosine 5 phosphosulfate forming (R_rxn05256), EC 1.8.4.10
   Adenosine 5'-phosphosulfate + Reduced thioredoxin => H+ + AMP + Sulfite + Oxidized thioredoxin  (cytosol)
   Genes: Photobacterium_phosphoreum_S20_bc16__testmultiplegenomes.RAST.CDS.1521

132. peptide methionine thioredoxin disulfide S oxidoreductase (R_rxn07438), EC 1.8.4.12
   H2O + Oxidized thioredoxin + peptmet_L <=> Reduced thioredoxin + peptmetox_L  (cytosol)
   Genes: Photobacterium_phosphoreum_S20_bc16__testmultiplegenomes.RAST.CDS.2651

133. O3 acetyl L serine thiosulfate 2 amino 2 carboxyethyltransferase reducing L cysteine forming (R_rxn05733), EC 2.5.1.47, 2.5.1.49
   O-Acetyl-L-serine + Thiosulfate + Reduced thioredoxin => H+ + Acetate + Sulfite + L-Cysteine + Oxidized thioredoxin  (cytosol)
   Genes: Photobacterium_phosphoreum_S20_bc16__testmultiplegenomes.RAST.CDS.1079

134. L methionine S oxide reductase (R_rxn08918), EC 1.8.4.5
   Reduced thioredoxin + L-Methionine Sulfoxide <=> H2O + L-Methionine + Oxidized thioredoxin  (cytosol)
   Genes: Photobacterium_phosphoreum_S20_bc16__testmultiplegenomes.RAST.CDS.3876 or Photobacterium_phosphoreum_S20_bc16__testmultiplegenomes.RAST.CDS.2817

135. hydrogen peroxide reductase thioredoxin (R_rxn09296), EC 1.11.1.-
   Hydrogen peroxide + Reduced thioredoxin => 2 H2O + Oxidized thioredoxin  (cytosol)
   Genes: Photobacterium_phosphoreum_S20_bc16__testmultiplegenomes.RAST.CDS.2421

136. protoporphyrinogen oxidase anaerobic (R_rxn09180), EC 1.3.3.4
   3 Fumarate + Protoporphyrinogen IX <=> Protoporphyrin + 3 Succinate  (cytosol)
   Genes: Photobacterium_phosphoreum_S20_bc16__testmultiplegenomes.RAST.CDS.1814

137. Glycerophosphodiester phosphodiesterase Glycerophosphoserine (R_rxn08668), EC 3.1.4.46
   H2O + Glycerophosphoserine <=> H+ + L-Serine + Glycerol 3-phosphate  (cytosol)
   Genes: Photobacterium_phosphoreum_S20_bc16__testmultiplegenomes.RAST.CDS.4226

138. Lysophospholipase L1 2 acylglycerophosphotidate n C14 0 periplasm (R_rxn08797), EC 3.1.1.5
   H2O + 1-tetradecanoyl-sn-glycerol 3-phosphate <=> H+ + Glycerol 3-phosphate + Tetradecanoate (n-C14:0)  (cytosol)
   Genes: Photobacterium_phosphoreum_S20_bc16__testmultiplegenomes.RAST.CDS.3598 or Photobacterium_phosphoreum_S20_bc16__testmultiplegenomes.RAST.CDS.3597 or Photobacterium_phosphoreum_S20_bc16__testmultiplegenomes.RAST.CDS.1870

139. Lysophospholipase L2 2 acylglycerophosphotidate n C14 0 (R_rxn08818), EC 3.1.1.5
   H2O + 2-tetradecanoyl-sn-glycerol 3-phosphate <=> 2 H+ + Glycerol 3-phosphate + Tetradecanoate (n-C14:0)  (cytosol)
   Genes: Photobacterium_phosphoreum_S20_bc16__testmultiplegenomes.RAST.CDS.3597 or Photobacterium_phosphoreum_S20_bc16__testmultiplegenomes.RAST.CDS.1870 or Photobacterium_phosphoreum_S20_bc16__testmultiplegenomes.RAST.CDS.3598

140. Lysophospholipase L2 2 acylglycerophosphotidate n C16 0 (R_rxn08820), EC 3.1.1.5
   H2O + 2-hexadecanoyl-sn-glycerol 3-phosphate <=> 2 H+ + Glycerol 3-phosphate + Hexadecanoate (n-C16:0)  (cytosol)
   Genes: Photobacterium_phosphoreum_S20_bc16__testmultiplegenomes.RAST.CDS.1870 or Photobacterium_phosphoreum_S20_bc16__testmultiplegenomes.RAST.CDS.3597 or Photobacterium_phosphoreum_S20_bc16__testmultiplegenomes.RAST.CDS.3598

141. Lysophospholipase L2 2 acylglycerophosphotidate n C16 1 (R_rxn08821), EC 3.1.1.5
   H2O + 2-hexadec-9-enoyl-sn-glycerol 3-phosphate <=> 2 H+ + Glycerol 3-phosphate + Hexadecenoate (n-C16:1)  (cytosol)
   Genes: Photobacterium_phosphoreum_S20_bc16__testmultiplegenomes.RAST.CDS.3598 or Photobacterium_phosphoreum_S20_bc16__testmultiplegenomes.RAST.CDS.3597 or Photobacterium_phosphoreum_S20_bc16__testmultiplegenomes.RAST.CDS.1870

142. Lysophospholipase L2 2 acylglycerophosphotidate n C18 0 (R_rxn08822), EC 3.1.1.5
   H2O + 2-octadecanoyl-sn-glycerol 3-phosphate <=> 2 H+ + Glycerol 3-phosphate + Octadecanoate (n-C18:0)  (cytosol)
   Genes: Photobacterium_phosphoreum_S20_bc16__testmultiplegenomes.RAST.CDS.3597 or Photobacterium_phosphoreum_S20_bc16__testmultiplegenomes.RAST.CDS.1870 or Photobacterium_phosphoreum_S20_bc16__testmultiplegenomes.RAST.CDS.3598

143. Lysophospholipase L2 2 acylglycerophosphotidate n C18 1 (R_rxn08823), EC 3.1.1.5
   H2O + 2-octadec-11-enoyl-sn-glycerol 3-phosphate <=> 2 H+ + Glycerol 3-phosphate + Octadecenoate (n-C18:1)  (cytosol)
   Genes: Photobacterium_phosphoreum_S20_bc16__testmultiplegenomes.RAST.CDS.1870 or Photobacterium_phosphoreum_S20_bc16__testmultiplegenomes.RAST.CDS.3597 or Photobacterium_phosphoreum_S20_bc16__testmultiplegenomes.RAST.CDS.3598

144. Phosphatidylglycerol synthase n C12 0 (R_rxn09108), EC 2.7.8.5
   Glycerol 3-phosphate + CDP-1,2-didodecanoylglycerol <=> CMP + Phosphatidylglycerophosphate (didodecanoyl, n-C12:0)  (cytosol)
   Genes: Photobacterium_phosphoreum_S20_bc16__testmultiplegenomes.RAST.CDS.3002

145. phosphatidylglycerol phosphate phosphatase periplasm n C14 0 (R_rxn09101), EC 3.1.3.27
   H2O + Phosphatidylglycerophosphate (didodecanoyl, n-C12:0) => H+ + Phosphate + Phosphatidylglycerol (didodecanoyl, n-C12:0)  (cytosol)
   Genes: Photobacterium_phosphoreum_S20_bc16__testmultiplegenomes.RAST.CDS.1134 or Photobacterium_phosphoreum_S20_bc16__testmultiplegenomes.RAST.CDS.374

146. Phosphatidylglycerol synthase n C14 0 (R_rxn09109), EC 2.7.8.5
   Glycerol 3-phosphate + CDP-1,2-ditetradecanoylglycerol <=> CMP + Phosphatidylglycerophosphate (ditetradecanoyl, n-C14:0)  (cytosol)
   Genes: Photobacterium_phosphoreum_S20_bc16__testmultiplegenomes.RAST.CDS.3002

147. phosphatidylglycerol phosphate phosphatase periplasm n C14 0 (R_rxn09102), EC 3.1.3.27
   H2O + Phosphatidylglycerophosphate (ditetradecanoyl, n-C14:0) => H+ + Phosphate + Phosphatidylglycerol (ditetradecanoyl, n-C14:0)  (cytosol)
   Genes: Photobacterium_phosphoreum_S20_bc16__testmultiplegenomes.RAST.CDS.1134 or Photobacterium_phosphoreum_S20_bc16__testmultiplegenomes.RAST.CDS.374

148. Phosphatidylglycerol synthase n C14 1 (R_rxn09110), EC 2.7.8.5
   Glycerol 3-phosphate + CDP-1,2-ditetradec-7-enoylglycerol <=> CMP + Phosphatidylglycerophosphate (ditetradec-7-enoyl, n-C14:1)  (cytosol)
   Genes: Photobacterium_phosphoreum_S20_bc16__testmultiplegenomes.RAST.CDS.3002

149. phosphatidylglycerol phosphate phosphatase periplasm n C14 1 (R_rxn09103), EC 3.1.3.27
   H2O + Phosphatidylglycerophosphate (ditetradec-7-enoyl, n-C14:1) => H+ + Phosphate + Phosphatidylglycerol (ditetradec-7-enoyl, n-C14:1)  (cytosol)
   Genes: Photobacterium_phosphoreum_S20_bc16__testmultiplegenomes.RAST.CDS.1134 or Photobacterium_phosphoreum_S20_bc16__testmultiplegenomes.RAST.CDS.374

150. Phosphatidylglycerol synthase n C16 0 (R_rxn09111), EC 2.7.8.5
   Glycerol 3-phosphate + CDP-1,2-dihexadecanoylglycerol <=> CMP + Phosphatidylglycerophosphate (dihexadecanoyl, n-C16:0)  (cytosol)
   Genes: Photobacterium_phosphoreum_S20_bc16__testmultiplegenomes.RAST.CDS.3002

151. phosphatidylglycerol phosphate phosphatase periplasm n C16 0 (R_rxn09104), EC 3.1.3.27
   H2O + Phosphatidylglycerophosphate (dihexadecanoyl, n-C16:0) => H+ + Phosphate + Phosphatidylglycerol (dihexadecanoyl, n-C16:0)  (cytosol)
   Genes: Photobacterium_phosphoreum_S20_bc16__testmultiplegenomes.RAST.CDS.1134 or Photobacterium_phosphoreum_S20_bc16__testmultiplegenomes.RAST.CDS.374

152. apolipoprotein N acyltransferase phosphatidylglycerol periplasm (R_rxn08120)
   Phosphatidylglycerol (dihexadecanoyl, n-C16:0) + alipp <=> H+ + 2-Acyl-sn-glycero-3-phosphoglycerol (n-C16:0) + lipp  (cytosol)
   Genes: Photobacterium_phosphoreum_S20_bc16__testmultiplegenomes.RAST.CDS.2439

153. 2 acyl glycerophospho glycerol acyltransferase n C16 0 (R_rxn07963), EC 2.3.1.40
   ATP + Hexadecanoate (n-C16:0) + 2-Acyl-sn-glycero-3-phosphoglycerol (n-C16:0) => H+ + Diphosphate + AMP + Phosphatidylglycerol (dihexadecanoyl, n-C16:0)  (cytosol)
   Genes: Photobacterium_phosphoreum_S20_bc16__testmultiplegenomes.RAST.CDS.3493 or Photobacterium_phosphoreum_S20_bc16__testmultiplegenomes.RAST.CDS.2624

154. Lysophospholipase L2 2 acylglycerophosphoglycerol n C16 0 (R_rxn08848), EC 3.1.1.5
   H2O + 2-Acyl-sn-glycero-3-phosphoglycerol (n-C16:0) <=> H+ + Hexadecanoate (n-C16:0) + Glycerophosphoglycerol  (cytosol)
   Genes: Photobacterium_phosphoreum_S20_bc16__testmultiplegenomes.RAST.CDS.3598 or Photobacterium_phosphoreum_S20_bc16__testmultiplegenomes.RAST.CDS.3597 or Photobacterium_phosphoreum_S20_bc16__testmultiplegenomes.RAST.CDS.1870

155. Lysophospholipase L1 2 acylglycerophosphoglycerol n C14 0 periplasm (R_rxn08811), EC 3.1.1.5
   H2O + 1-Acyl-sn-glycero-3-phosphoglycerol (n-C14:0) <=> H+ + Tetradecanoate (n-C14:0) + Glycerophosphoglycerol  (cytosol)
   Genes: Photobacterium_phosphoreum_S20_bc16__testmultiplegenomes.RAST.CDS.3598 or Photobacterium_phosphoreum_S20_bc16__testmultiplegenomes.RAST.CDS.1870 or Photobacterium_phosphoreum_S20_bc16__testmultiplegenomes.RAST.CDS.3597

156. Lysophospholipase L1 2 acylglycerophosphoglycerol n C14 1 periplasm (R_rxn08812), EC 3.1.1.5
   H2O + 1-Acyl-sn-glycero-3-phosphoglycerol (n-C14:1) <=> H+ + Tetradecenoate (n-C14:1) + Glycerophosphoglycerol  (cytosol)
   Genes: Photobacterium_phosphoreum_S20_bc16__testmultiplegenomes.RAST.CDS.3598 or Photobacterium_phosphoreum_S20_bc16__testmultiplegenomes.RAST.CDS.3597 or Photobacterium_phosphoreum_S20_bc16__testmultiplegenomes.RAST.CDS.1870

157. Lysophospholipase L1 2 acylglycerophosphoglycerol n C16 0 periplasm (R_rxn08813), EC 3.1.1.5
   H2O + 1-Acyl-sn-glycero-3-phosphoglycerol (n-C16:0) <=> H+ + Hexadecanoate (n-C16:0) + Glycerophosphoglycerol  (cytosol)
   Genes: Photobacterium_phosphoreum_S20_bc16__testmultiplegenomes.RAST.CDS.1870 or Photobacterium_phosphoreum_S20_bc16__testmultiplegenomes.RAST.CDS.3597 or Photobacterium_phosphoreum_S20_bc16__testmultiplegenomes.RAST.CDS.3598

158. Lysophospholipase L1 2 acylglycerophosphoglycerol n C16 1 periplasm (R_rxn08814), EC 3.1.1.5
   H2O + 1-Acyl-sn-glycero-3-phosphoglycerol (n-C16:1) <=> H+ + Hexadecenoate (n-C16:1) + Glycerophosphoglycerol  (cytosol)
   Genes: Photobacterium_phosphoreum_S20_bc16__testmultiplegenomes.RAST.CDS.1870 or Photobacterium_phosphoreum_S20_bc16__testmultiplegenomes.RAST.CDS.3597 or Photobacterium_phosphoreum_S20_bc16__testmultiplegenomes.RAST.CDS.3598

159. Lysophospholipase L1 2 acylglycerophosphoglycerol n C18 0 periplasm (R_rxn08815), EC 3.1.1.5
   H2O + 1-Acyl-sn-glycero-3-phosphoglycerol (n-C18:0) <=> H+ + Octadecanoate (n-C18:0) + Glycerophosphoglycerol  (cytosol)
   Genes: Photobacterium_phosphoreum_S20_bc16__testmultiplegenomes.RAST.CDS.3598 or Photobacterium_phosphoreum_S20_bc16__testmultiplegenomes.RAST.CDS.3597 or Photobacterium_phosphoreum_S20_bc16__testmultiplegenomes.RAST.CDS.1870

160. Lysophospholipase L1 2 acylglycerophosphoglycerol n C18 1 periplasm (R_rxn08816), EC 3.1.1.5
   H2O + 1-Acyl-sn-glycero-3-phosphoglycerol (n-C18:1) <=> H+ + Octadecenoate (n-C18:1) + Glycerophosphoglycerol  (cytosol)
   Genes: Photobacterium_phosphoreum_S20_bc16__testmultiplegenomes.RAST.CDS.1870 or Photobacterium_phosphoreum_S20_bc16__testmultiplegenomes.RAST.CDS.3597 or Photobacterium_phosphoreum_S20_bc16__testmultiplegenomes.RAST.CDS.3598

161. Lysophospholipase L2 2 acylglycerophosphoglycerol n C14 0 (R_rxn08846), EC 3.1.1.5
   H2O + 2-Acyl-sn-glycero-3-phosphoglycerol (n-C14:0) <=> H+ + Tetradecanoate (n-C14:0) + Glycerophosphoglycerol  (cytosol)
   Genes: Photobacterium_phosphoreum_S20_bc16__testmultiplegenomes.RAST.CDS.3597 or Photobacterium_phosphoreum_S20_bc16__testmultiplegenomes.RAST.CDS.1870 or Photobacterium_phosphoreum_S20_bc16__testmultiplegenomes.RAST.CDS.3598